One subsystem of ecModel (Yeast-Species-GEMs, ec_Saccharomyces_eubayanus_GEM), a genome-scale metabolic model of Saccharomyces eubayanus: 43 reactions and 22 genes.

reaction | equation | compartment | EC | gene rule | PMID
deoxyribokinase (No1) | 2-deoxy-D-ribose + ATP + 2.7233e-05 prot_A0A0L8RME1 -> 2-deoxy-D-ribose 5-phosphate + ADP + H+ | cytoplasm | - | A0A0L8RME1_SACEU | -
ribokinase (No1) | ATP + D-ribose + 2.572e-05 prot_A0A0L8RME1 -> ADP + H+ + ribose-5-phosphate | cytoplasm | - | A0A0L8RME1_SACEU | -
phosphoribosylpyrophosphate synthetase | ATP + ribose-5-phosphate -> AMP + H+ + PRPP | cytoplasm | 2.7.6.1 | (A0A0L8RMU7_SACEU and A0A0L8RHU8_SACEU) or (A0A0L8RMU7_SACEU and A0A0L8RHU8_SACEU) or (A0A0L8RFG0_SACEU and A0A0L8RMU7_SACEU) or (A0A0L8RFG0_SACEU and A0A0L8RMU7_SACEU) or (A0A0L8RFG0_SACEU and A0A0L8RAQ2_SACEU) | -
phosphopentomutase (reversible) | ribose-5-phosphate -> alpha-D-ribose 1-phosphate(2-) | cytoplasm | 5.4.2.2, 5.4.2.7 | A0A0L8RFI3_SACEU or A0A0L8RDC4_SACEU or A0A0L8RDY8_SACEU | -
phosphopentomutase | alpha-D-ribose 1-phosphate(2-) -> ribose-5-phosphate | cytoplasm | 5.4.2.2, 5.4.2.7 | A0A0L8RFI3_SACEU or A0A0L8RDC4_SACEU or A0A0L8RDY8_SACEU | -
ribose-5-phosphate isomerase (reversible) | ribose-5-phosphate -> D-ribulose 5-phosphate | cytoplasm | 5.3.1.6 | A0A0L8RAW9_SACEU | -
ribose-5-phosphate isomerase | D-ribulose 5-phosphate -> ribose-5-phosphate | cytoplasm | 5.3.1.6 | A0A0L8RAW9_SACEU | -
transketolase 1 (arm) | D-xylulose 5-phosphate + ribose-5-phosphate -> pmet_r_1049 | cytoplasm | - | A0A0L8RB04_SACEU or A0A0L8RMP7_SACEU | -
transketolase 1 (No1) | pmet_r_1049 + 2.851e-06 prot_A0A0L8RB04 -> glyceraldehyde 3-phosphate + sedoheptulose 7-phosphate | cytoplasm | - | A0A0L8RB04_SACEU | -
transaldolase (No1) | glyceraldehyde 3-phosphate + sedoheptulose 7-phosphate + 1.213e-05 prot_A0A0L8RFM6 -> D-erythrose 4-phosphate + D-fructose 6-phosphate | cytoplasm | - | A0A0L8RFM6_SACEU | -
transketolase 2 (arm) | D-erythrose 4-phosphate + D-xylulose 5-phosphate -> pmet_r_1050 | cytoplasm | - | A0A0L8RB04_SACEU or A0A0L8RMP7_SACEU | -
transketolase 2 (No1) | 2.851e-06 prot_A0A0L8RB04 + pmet_r_1050 -> D-fructose 6-phosphate + glyceraldehyde 3-phosphate | cytoplasm | - | A0A0L8RB04_SACEU | -
phosphofructokinase (arm) | ATP + D-fructose 6-phosphate -> pmet_r_0886 | cytoplasm | - | A0A0L8RDL9_SACEU or A0A0L8RK73_SACEU | -
phosphofructokinase (No1) | pmet_r_0886 + 7.7809e-07 prot_A0A0L8RDL9 -> ADP + D-fructose 1,6-bisphosphate + H+ | cytoplasm | - | A0A0L8RDL9_SACEU | -
fructose-bisphosphatase | D-fructose 1,6-bisphosphate + H2O -> D-fructose 6-phosphate + phosphate | cytoplasm | 3.1.3.11 | A0A0L8RF33_SACEU | -
glucose-6-phosphate isomerase (reversible) (No1) | D-fructose 6-phosphate + 4.2735e-07 prot_A0A0L8RM19 -> D-glucose 6-phosphate | cytoplasm | - | A0A0L8RM19_SACEU | -
phosphoglucomutase | D-glucose 6-phosphate -> D-glucose 1-phosphate | cytoplasm | 5.4.2.2 | A0A0L8RFI3_SACEU or A0A0L8RDC4_SACEU | -
phosphoglucomutase (reversible) | D-glucose 1-phosphate -> D-glucose 6-phosphate | cytoplasm | 5.4.2.2 | A0A0L8RFI3_SACEU or A0A0L8RDC4_SACEU | -
glucose 6-phosphate dehydrogenase (No1) | D-glucose 6-phosphate + NADP(+) + 4.8648e-07 prot_A0A0L8RBV9 -> 6-O-phosphono-D-glucono-1,5-lactone + H+ + NADPH | cytoplasm | - | A0A0L8RBV9_SACEU | -
6-phosphogluconolactonase | 6-O-phosphono-D-glucono-1,5-lactone + H2O -> 6-phospho-D-gluconate + H+ | cytoplasm | 3.1.1.31 | A0A0L8RJT6_SACEU or A0A0L8RIR1_SACEU | -
phosphogluconate dehydrogenase (No1) | 6-phospho-D-gluconate + NADP(+) + 3.8052e-06 prot_A0A0L8RJU4 -> CO2 + D-ribulose 5-phosphate + NADPH | cytoplasm | - | A0A0L8RJU4_SACEU | -
ribulose 5-phosphate 3-epimerase (No1) | D-ribulose 5-phosphate + 2.1368e-07 prot_A0A0L8RGC0 -> D-xylulose 5-phosphate | cytoplasm | - | A0A0L8RGC0_SACEU | -
ribulose 5-phosphate 3-epimerase (reversible) (No1) | D-xylulose 5-phosphate + 2.1368e-07 prot_A0A0L8RGC0 -> D-ribulose 5-phosphate | cytoplasm | - | A0A0L8RGC0_SACEU | -
glucose-6-phosphate isomerase (No1) | D-glucose 6-phosphate + 2.7778e-07 prot_A0A0L8RM19 -> D-fructose 6-phosphate | cytoplasm | - | A0A0L8RM19_SACEU | -
transaldolase (reversible) (No1) | D-erythrose 4-phosphate + D-fructose 6-phosphate + 1.213e-05 prot_A0A0L8RFM6 -> glyceraldehyde 3-phosphate + sedoheptulose 7-phosphate | cytoplasm | - | A0A0L8RFM6_SACEU | -
fructose-bisphosphate aldolase (reversible) (No1) | dihydroxyacetone phosphate + glyceraldehyde 3-phosphate + 0.13889 prot_A0A0L8RGD7 -> D-fructose 1,6-bisphosphate | cytoplasm | - | A0A0L8RGD7_SACEU | -
fructose-bisphosphate aldolase (No1) | D-fructose 1,6-bisphosphate + 4.3066e-06 prot_A0A0L8RGD7 -> dihydroxyacetone phosphate + glyceraldehyde 3-phosphate | cytoplasm | - | A0A0L8RGD7_SACEU | -
D-fructose 1-phosphate D-glyceraldehyde-3-phosphate-lyase (reversible) (No1) | D-glyceraldehyde + dihydroxyacetone phosphate + 0.13889 prot_A0A0L8RGD7 -> D-fructose 1-phosphate | cytoplasm | - | A0A0L8RGD7_SACEU | -
D-fructose 1-phosphate D-glyceraldehyde-3-phosphate-lyase (No1) | D-fructose 1-phosphate + 4.5687e-05 prot_A0A0L8RGD7 -> D-glyceraldehyde + dihydroxyacetone phosphate | cytoplasm | - | A0A0L8RGD7_SACEU | -
sedoheptulose 1,7-bisphosphate D-glyceraldehyde-3-phosphate-lyase (reversible) (No1) | D-erythrose 4-phosphate + dihydroxyacetone phosphate + 0.13889 prot_A0A0L8RGD7 -> sedoheptulose 1,7-bisphosphate | cytoplasm | - | A0A0L8RGD7_SACEU | -
sedoheptulose 1,7-bisphosphate D-glyceraldehyde-3-phosphate-lyase (No1) | sedoheptulose 1,7-bisphosphate + 0.092593 prot_A0A0L8RGD7 -> D-erythrose 4-phosphate + dihydroxyacetone phosphate | cytoplasm | - | A0A0L8RGD7_SACEU | -
transketolase 1 (reversible) (arm) | glyceraldehyde 3-phosphate + sedoheptulose 7-phosphate -> pmet_r_1049_REV | cytoplasm | - | A0A0L8RB04_SACEU or A0A0L8RMP7_SACEU | -
transketolase 1 (reversible) (No1) | 2.851e-06 prot_A0A0L8RB04 + pmet_r_1049_REV -> D-xylulose 5-phosphate + ribose-5-phosphate | cytoplasm | - | A0A0L8RB04_SACEU | -
transketolase 1 (reversible) (No2) | 2.851e-06 prot_A0A0L8RMP7 + pmet_r_1049_REV -> D-xylulose 5-phosphate + ribose-5-phosphate | cytoplasm | - | A0A0L8RMP7_SACEU | -
transketolase 2 (reversible) (arm) | D-fructose 6-phosphate + glyceraldehyde 3-phosphate -> pmet_r_1050_REV | cytoplasm | - | A0A0L8RB04_SACEU or A0A0L8RMP7_SACEU | -
transketolase 2 (reversible) (No1) | 2.851e-06 prot_A0A0L8RB04 + pmet_r_1050_REV -> D-erythrose 4-phosphate + D-xylulose 5-phosphate | cytoplasm | - | A0A0L8RB04_SACEU | -
transketolase 2 (reversible) (No2) | 2.851e-06 prot_A0A0L8RMP7 + pmet_r_1050_REV -> D-erythrose 4-phosphate + D-xylulose 5-phosphate | cytoplasm | - | A0A0L8RMP7_SACEU | -
phosphofructokinase (s7p) (arm) | ATP + sedoheptulose 7-phosphate -> pmet_r_0887 | cytoplasm | - | A0A0L8RDL9_SACEU or A0A0L8RK73_SACEU | -
phosphofructokinase (s7p) (No1) | 7.7809e-07 prot_A0A0L8RDL9 + pmet_r_0887 -> ADP + H+ + sedoheptulose 1,7-bisphosphate | cytoplasm | - | A0A0L8RDL9_SACEU | -
phosphofructokinase (s7p) (No2) | 7.7809e-07 prot_A0A0L8RK73 + pmet_r_0887 -> ADP + H+ + sedoheptulose 1,7-bisphosphate | cytoplasm | - | A0A0L8RK73_SACEU | -
phosphofructokinase (No2) | pmet_r_0886 + 7.7809e-07 prot_A0A0L8RK73 -> ADP + D-fructose 1,6-bisphosphate + H+ | cytoplasm | - | A0A0L8RK73_SACEU | -
transketolase 2 (No2) | 2.851e-06 prot_A0A0L8RMP7 + pmet_r_1050 -> D-fructose 6-phosphate + glyceraldehyde 3-phosphate | cytoplasm | - | A0A0L8RMP7_SACEU | -
transketolase 1 (No2) | pmet_r_1049 + 2.851e-06 prot_A0A0L8RMP7 -> glyceraldehyde 3-phosphate + sedoheptulose 7-phosphate | cytoplasm | - | A0A0L8RMP7_SACEU | -

Genes: A0A0L8RJT6_SACEU, A0A0L8RIR1_SACEU, A0A0L8RF33_SACEU, A0A0L8RFI3_SACEU, A0A0L8RDC4_SACEU, A0A0L8RDY8_SACEU, A0A0L8RMU7_SACEU, A0A0L8RHU8_SACEU, A0A0L8RFG0_SACEU, A0A0L8RAQ2_SACEU, A0A0L8RAW9_SACEU, A0A0L8RGD7_SACEU, A0A0L8RME1_SACEU, A0A0L8RBV9_SACEU, A0A0L8RM19_SACEU, A0A0L8RDL9_SACEU, A0A0L8RK73_SACEU, A0A0L8RJU4_SACEU, A0A0L8RGC0_SACEU, A0A0L8RFM6_SACEU, A0A0L8RB04_SACEU, A0A0L8RMP7_SACEU

Subsystem: Pentose phosphate pathway